# RNA biosynthesis > transcriptional regulation > B3  transcription factor superfamily

Organism: Zostera marina
Source: MapMan bin assignment (PLAZA 5.0)

RNA biosynthesis > transcriptional regulation > B3  transcription factor superfamily > transcription factor (ARF) (15):
- Zosma05g25670
- Zosma01g04500
- Zosma05g25600
- Zosma01g41820
- Zosma05g25660
- Zosma03g07000
- Zosma06g28850
- Zosma01g35720
- Zosma05g05550
- Zosma01g02190
- Zosma03g28170
- Zosma05g09290
- Zosma01g26740
- Zosma04g26100
- Zosma04g18740

RNA biosynthesis > transcriptional regulation > B3  transcription factor superfamily > transcription factor (REM) (4):
Zosma01g40880, Zosma05g09410, Zosma05g26710, Zosma06g07530

RNA biosynthesis > transcriptional regulation > B3  transcription factor superfamily > transcription factor (RAV/NGATHA) (9):
- Zosma01g31410
- Zosma01g39140
- Zosma03g01340
- Zosma03g21490
- Zosma03g30640
- Zosma04g19100
- Zosma05g06670
- Zosma05g33630
- Zosma06g17950

RNA biosynthesis > transcriptional regulation > B3  transcription factor superfamily > transcription factor (LAV-VAL) (3):
- Zosma03g18890
- Zosma05g20530
- Zosma06g30660

RNA biosynthesis > transcriptional regulation > B3  transcription factor superfamily > transcription factor (LAV-ABI3) (6):
Zosma06g28420 Zosma05g09370 Zosma02g01470 Zosma05g21050 Zosma03g23000 Zosma05g08350

Identifier: 15.5.5
Parent bin: RNA biosynthesis > transcriptional regulation
Child terms with annotated genes: RNA biosynthesis > transcriptional regulation > B3  transcription factor superfamily > transcription factor (ARF) (15); RNA biosynthesis > transcriptional regulation > B3  transcription factor superfamily > transcription factor (REM) (4); RNA biosynthesis > transcriptional regulation > B3  transcription factor superfamily > transcription factor (RAV/NGATHA) (9); RNA biosynthesis > transcriptional regulation > B3  transcription factor superfamily > transcription factor (LAV-VAL) (3); RNA biosynthesis > transcriptional regulation > B3  transcription factor superfamily > transcription factor (LAV-ABI3) (6)
